Pathway: Pathways in cancer - Myotis davidii (David's myotis) (part 2 of 2)
KEGG pathway myd05200
Organism: Myotis davidii (David's myotis) (Eukaryotes > Animals > Mammals > Chiroptera)
Genes are placed on KEGG's reference pathway by orthology. The organism may not use every step.

Genes:
- NFKB2 (102762701): nuclear factor kappa B subunit 2 [K04469]
- RAD51 (102755164): RAD51 recombinase [K04482]
- TCF7L1 (102768915): transcription factor 7 like 1 [K04490]
- TCF7L2 (102767014): transcription factor 7 like 2 [K04491]
- LEF1 (102767379): lymphoid enhancer binding factor 1 [K04492]
- CTBP2 (102753914): C-terminal binding protein 2 [K04496; EC 1.1.1.428]
- CTBP1 (102772516): C-terminal binding protein 1 [K04496; EC 1.1.1.428]
- EP300 (102760017): E1A binding protein p300 [K04498; EC 2.3.1.48]
- CREBBP (102773412): CREB binding protein [K04498; EC 2.3.1.48]
- SMAD2 (102758819): SMAD family member 2 [K04500]
- SMAD4 (102752949): SMAD family member 4 [K04501]
- CCND1 (102759793): cyclin D1 [K04503]
- PPARD (102769682): peroxisome proliferator activated receptor delta [K04504]
- RHOA (102751353): ras homolog family member A [K04513]
- ROCK1 (102757900): Rho associated coiled-coil containing protein kinase 1 [K04514; EC 2.7.11.39]
- CAMK2A (102764742): calcium/calmodulin dependent protein kinase II alpha [K04515; EC 2.7.11.17]
- CAMK2D (102765684): calcium/calmodulin dependent protein kinase II delta [K04515; EC 2.7.11.17]
- CAMK2G (102773049): calcium/calmodulin dependent protein kinase II gamma [K04515; EC 2.7.11.17]
- GNB1 (102764577): G protein subunit beta 1 [K04536]
- GNB2 (102762354): G protein subunit beta 2 [K04537]
- GNB4 (102761136): G protein subunit beta 4 [K04538]
- GNB5 (102765079): G protein subunit beta 5 [K04539]
- GNG4 (107182728): G protein subunit gamma 4 [K04541]
- GNG5 (102759351): G protein subunit gamma 5 [K04542]
- 102774762: guanine nucleotide-binding protein G(I)/G(S)/G(O) subunit gamma-5 [K04542]
- GNG7 (102751276): G protein subunit gamma 7 [K04543]
- 102753337: guanine nucleotide-binding protein G(I)/G(S)/G(O) subunit gamma-10 [K04545]
- GNG10 (102769875): G protein subunit gamma 10 [K04545]
- GNG11 (102769983): guanine nucleotide-binding protein G(I)/G(S)/G(O) subunit gamma-11 [K04546]
- GNG13 (102770191): G protein subunit gamma 13 [K04547]
- GNGT2 (102754858): G protein subunit gamma transducin 2 [K04549]
- BCL2L1 (102753986): BCL2 like 1 [K04570]
- GNAI2 (102754275): G protein subunit alpha i2 [K04630]
- GNAI3 (102765504): G protein subunit alpha i3 [K04630]
- GNAI1 (102766400): G protein subunit alpha i1 [K04630]
- 102774843: guanine nucleotide-binding protein G(s) subunit alpha [K04632]
- 102775507: guanine nucleotide-binding protein G(s) subunit alpha [K04632]
- GNAQ (102760847): G protein subunit alpha q [K04634]
- GNA11 (102771954): G protein subunit alpha 11 [K04635]
- GNA13 (102764420): guanine nucleotide-binding protein subunit alpha-13 [K04639]
- BMP4 (102769625): bone morphogenetic protein 4 [K04662]
- 102770741: bone morphogenetic protein 4 [K04662]
- TGFBR1 (102765185): transforming growth factor beta receptor 1 [K04674; EC 2.7.11.30]
- SP1 (102752526): Sp1 transcription factor [K04684]
- 102753263: transcription factor Sp1-like [K04684]
- 102765197: cyclin-dependent kinase inhibitor 2B [K04685]
- 102766057: cyclin-dependent kinase inhibitor 2B [K04685]
- IFNG (102774208): interferon gamma [K04687]
- RPS6KB2 (102763828): ribosomal protein S6 kinase B2 [K04688; EC 2.7.11.1]
- RPS6KB1 (102775361): ribosomal protein S6 kinase B1 [K04688; EC 2.7.11.1]
- STAT3 (102752037): signal transducer and activator of transcription 3 [K04692]
- PIM1 (102753187): Pim-1 proto-oncogene, serine/threonine kinase [K04702; EC 2.7.11.1]
- CBL (102763080): Cbl proto-oncogene [K04707; EC 2.3.2.27]
- XIAP (102755332): X-linked inhibitor of apoptosis [K04725; EC 2.3.2.27]
- BID (102751916): BH3 interacting domain death agonist [K04726]
- NFKBIA (102763089): NFKB inhibitor alpha [K04734]
- RELA (102770704): RELA proto-oncogene, NF-kB subunit [K04735]
- 102758217: interleukin 3 receptor alpha [K04737]
- CSF2RB (102753650): colony stimulating factor 2 receptor beta common subunit [K04738]
- IL6R (102757197): interleukin 6 receptor [K05055]
- IL6ST (102763204): interleukin 6 signal transducer [K05060]
- CSF3R (102764425): colony stimulating factor 3 receptor [K05061]
- IL12RB1 (102769690): interleukin 12 receptor subunit beta 1 [K05063]
- IL12RB2 (102751523): interleukin 12 receptor subunit beta 2 [K05064]
- IL23R (102775548): interleukin 23 receptor [K05065]
- IL5RA (102756146): interleukin 5 receptor subunit alpha [K05067]
- IL2RA (102769642): interleukin 2 receptor subunit alpha [K05068]
- IL2RB (102768408): interleukin 2 receptor subunit beta [K05069]
- IL2RG (102757155): interleukin 2 receptor subunit gamma [K05070]
- IL4R (102752440): interleukin 4 receptor [K05071]
- IL7R (102772772): interleukin 7 receptor [K05072]
- IL15RA (102769926): interleukin 15 receptor subunit alpha [K05074]
- IL13RA1 (102773525): interleukin 13 receptor subunit alpha 1 [K05076]
- EPOR (102772788): erythropoietin receptor [K05079]
- ERBB2 (102771013): erb-b2 receptor tyrosine kinase 2 [K05083; EC 2.7.10.1]
- IGF1R (102770795): insulin like growth factor 1 receptor [K05087; EC 2.7.10.1]
- PDGFRB (102764172): platelet derived growth factor receptor beta [K05089; EC 2.7.10.1]
- CSF1R (102763897): colony stimulating factor 1 receptor [K05090; EC 2.7.10.1]
- KIT (102761085): KIT proto-oncogene receptor tyrosine kinase [K05091; EC 2.7.10.1]
- FLT3 (102760103): fms related tyrosine kinase 3 [K05092; EC 2.7.10.1]
- FGFR2 (102763283): fibroblast growth factor receptor 2 [K05093; EC 2.7.10.1]
- FGFR4 (102759469): fibroblast growth factor receptor 4 [K05095; EC 2.7.10.1]
- FLT4 (102756633): fms related tyrosine kinase 4 [K05097; EC 2.7.10.1]
- 102753524: hepatocyte growth factor receptor [K05099; EC 2.7.10.1]
- ALK (102759675): anaplastic lymphoma receptor tyrosine kinase [K05119; EC 2.7.10.1]
- RET (102766212): ret proto-oncogene [K05126; EC 2.7.10.1]
- IFNAR1 (102772617): interferon alpha and beta receptor subunit 1 [K05130]
- IFNAR2 (102772901): interferon alpha and beta receptor subunit 2 [K05131]
- IFNGR1 (102761556): interferon gamma receptor 1 [K05132]
- IFNGR2 (102751646): interferon gamma receptor 2 [K05133]
- IL6 (102760336): interleukin 6 [K05405]
- IL12A (102753538): interleukin 12A [K05406]
- 102766079: interferon alpha [K05414]
- IL12B (102756968): interleukin 12B [K05425]
- IL23A (102765952): interleukin 23 subunit alpha [K05426]
- IL5 (102765865): interleukin 5 [K05428]
- IL2 (102773629): interleukin 2 [K05429]
- IL4 (102773980): interleukin 4 [K05430]
- IL7 (102751370): interleukin 7 [K05431]
- IL15 (102755664): interleukin 15 [K05433]
- IL13 (102774264): interleukin 13 [K05435]
- EPO (102762912): erythropoietin [K05437]
- VEGFA (102771975): vascular endothelial growth factor A [K05448]
- VEGFD (102764314): vascular endothelial growth factor D [K05449]
- VEGFC (102770606): vascular endothelial growth factor C [K05449]
- IGF1 (102752580): insulin like growth factor 1 [K05459]
- HGF (102765945): hepatocyte growth factor [K05460]
- KITLG (102756911): KIT ligand [K05461]
- LAMC1 (102757457): laminin subunit gamma 1 [K05635]
- LAMB1 (102774918): laminin subunit beta 1 [K05636]
- LAMA2 (102770077): laminin subunit alpha 2 [K05637]
- LAMA1 (102773720): laminin subunit alpha 1 [K05637]
- NFE2L2 (102757699): nuclear factor, erythroid 2 like 2 [K05638]
- 102763531: cadherin-1 [K05689]
- CDH1 (102771627): cadherin-1 [K05689]
- CTNNA1 (102758966): catenin alpha 1 [K05691]
- CTNNA3 (102760147): catenin alpha 3 [K05691]
- CTNNA2 (102772904): catenin alpha 2 [K05691]
- FN1 (102753951): fibronectin 1 [K05717]
- ITGB1 (102757018): integrin subunit beta 1 [K05719]
- PTK2 (102754742): protein tyrosine kinase 2 [K05725; EC 2.7.10.2]
- PLCB1 (102751685): phospholipase C beta 1 [K05858; EC 3.1.4.11]
- PLCB4 (102751959): phospholipase C beta 4 [K05858; EC 3.1.4.11]
- PLCB3 (102755123): phospholipase C beta 3 [K05858; EC 3.1.4.11]
- PLCB2 (102760520): phospholipase C beta 2 [K05858; EC 3.1.4.11]
- PLCG2 (102773476): phospholipase C gamma 2 [K05859; EC 3.1.4.11]
- DLL4 (102752350): delta like canonical Notch ligand 4 [K06051]
- DLL3 (102756052): delta like canonical Notch ligand 3 [K06051]
- DLL1 (102758782): delta like canonical Notch ligand 1 [K06051]
- JAG1 (102754312): jagged 1 [K06052]
- HES1 (102755556): hes family bHLH transcription factor 1 [K06054]
- HDAC1 (102764610): histone deacetylase 1 [K06067; EC 3.5.1.98]
- HDAC2 (102773716): histone deacetylase 2 [K06067; EC 3.5.1.98]
- PTCH1 (102770033): patched 1 [K06225]
- SMO (102763827): smoothened, frizzled class receptor [K06226]
- SUFU (102762419): suppressor of fused [K06229]
- GLI3 (102755430): GLI family zinc finger 3 [K06230]
- HHIP (102764690): hedgehog interacting protein [K06231]
- COL4A2 (102752490): collagen type IV alpha 2 chain [K06237]
- COL4A1 (102752777): collagen type IV alpha 1 chain [K06237]
- COL4A4 (102764359): collagen type IV alpha 4 chain [K06237]
- COL4A3 (102764638): collagen type IV alpha 3 chain [K06237]
- COL4A5 (102768696): collagen type IV alpha 5 chain [K06237]
- COL4A6 (102774545): collagen type IV alpha 6 chain [K06237]
- LAMA3 (102772050): laminin subunit alpha-3 [K06240]
- 102774233: laminin subunit alpha-3-like [K06240]
- LAMA5 (102774792): laminin subunit alpha 5 [K06240]
- 107184686: laminin subunit alpha-3-like [K06240]
- LAMA4 (102773988): laminin subunit alpha 4 [K06241]
- LAMB2 (102765623): laminin subunit beta 2 [K06243]
- LAMB3 (102772410): laminin subunit beta 3 [K06244]
- LAMB4 (102774343): laminin subunit beta 4 [K06245]
- LAMC2 (102756895): laminin subunit gamma 2 [K06246]
- LAMC3 (102762957): laminin subunit gamma 3 [K06247]
- ITGA2B (102767172): integrin subunit alpha 2b [K06476]
- ITGA2 (102760052): integrin subunit alpha 2 [K06481]
- ITGA3 (102751287): integrin subunit alpha 3 [K06482]
- ITGA6 (102771141): integrin subunit alpha 6 [K06485]
- ITGAV (102763517): integrin subunit alpha V [K06487]
- RB1 (102766251): RB transcriptional corepressor 1 [K06618]
- ABL1 (102757649): ABL proto-oncogene 1, non-receptor tyrosine kinase [K06619; EC 2.7.10.2]
- E2F3 (102768307): E2F transcription factor 3 [K06620]
- CDKN1B (102767192): cyclin dependent kinase inhibitor 1B [K06624]
- CDKN1A (102773038): cyclin dependent kinase inhibitor 1A [K06625]
- CCNE2 (102763547): cyclin E2 [K06626]
- CCNE1 (102769827): cyclin E1 [K06626]
- CCNA1 (102752341): cyclin A1 [K06627]
- CCNA2 (102758841): cyclin A2 [K06627]
- MDM2 (102771162): MDM2 proto-oncogene [K06643; EC 2.3.2.27]
- DCC (102763026): deleted in colorectal carcinoma [K06765]
- FOXO1 (102766094): forkhead box O1 [K07201]
- MTOR (102766933): mechanistic target of rapamycin [K07203; EC 2.7.11.1]
- IKBKB (102773824): inhibitor of nuclear factor kappa B kinase subunit beta [K07209; EC 2.7.11.10]
- IKBKG (102772051): inhibitor of nuclear factor kappa B kinase subunit gamma [K07210]
- SLC2A1 (102766250): solute carrier family 2 member 1 [K07299]
- ARHGEF12 (102761091): Rho guanine nucleotide exchange factor 12 [K07532]
- GNB3 (102759440): G protein subunit beta 3 [K07825]
- GNG2 (102771107): G protein subunit gamma 2 [K07826]
- KRAS (102762284): KRAS proto-oncogene, GTPase [K07827]
- NRAS (102761492): neuroblastoma RAS viral oncogene homolog [K07828]
- RALA (102753958): RAS like proto-oncogene A [K07834]
- RALB (102765818): RAS like proto-oncogene B [K07835]
- RAC2 (102768116): ras-related C3 botulinum toxin substrate 2 (rho family, small GTP binding protein Rac2) [K07860]
- RAC3 (102760578): ras-related C3 botulinum toxin substrate 3 (rho family, small GTP binding protein Rac3) [K07861]
- RASSF5 (102752605): Ras association domain family member 5 [K08015]
- ADCY1 (102759978): adenylate cyclase 1 [K08041; EC 4.6.1.1]
- ADCY2 (102774384): adenylate cyclase 2 [K08042; EC 4.6.1.1]
- ADCY3 (102757252): adenylate cyclase 3 [K08043; EC 4.6.1.1]
- ADCY4 (102762536): adenylate cyclase 4 [K08044; EC 4.6.1.1]
- ADCY5 (102760678): adenylate cyclase 5 [K08045; EC 4.6.1.1]
- ADCY6 (102766123): adenylate cyclase 6 [K08046; EC 4.6.1.1]
- ADCY7 (102764043): adenylate cyclase 7 [K08047; EC 4.6.1.1]
- ADCY8 (102765722): adenylate cyclase 8 [K08048; EC 4.6.1.1]
- ADCY9 (102760324): adenylate cyclase 9 [K08049; EC 4.6.1.1]
- HIF1A (102751343): hypoxia inducible factor 1 alpha subunit [K08268]
- RUNX1 (102768477): runt related transcription factor 1 [K08367]
- LPAR5 (102756094): lysophosphatidic acid receptor 5 [K08390]
- RXRA (102762226): retinoid X receptor alpha [K08524]
- RXRB (102766946): retinoid X receptor beta [K08525]
- RXRG (102765652): retinoid X receptor gamma [K08526]
- RARA (102755605): retinoic acid receptor alpha [K08527]
- RARB (102759417): retinoic acid receptor beta [K08528]
- PPARG (102771129): peroxisome proliferator activated receptor gamma [K08530]
- ESR1 (102765890): estrogen receptor 1 [K08550]
- ESR2 (102755527): estrogen receptor 2 [K08551]
- 102752796: androgen receptor [K08557]
- 102765549: baculoviral IAP repeat-containing protein 5 [K08731]
- BIRC5 (102766681): baculoviral IAP repeat-containing protein 5 [K08731]
- RALGDS (102766224): ral guanine nucleotide dissociation stimulator [K08732]
- 102771781: ral guanine nucleotide dissociation stimulator-like [K08732]
- APPL1 (102773012): adaptor protein, phosphotyrosine interacting with PH domain and leucine zipper 1 [K08733]
- MLH1 (102761013): mutL homolog 1 [K08734]
- MSH2 (102756016): mutS homolog 2 [K08735]
- MSH3 (102760014): mutS homolog 3 [K08736]
- MSH6 (102755448): mutS homolog 6 [K08737]
- 102752458: cytochrome c [K08738]
- 102759877: cytochrome c [K08738]
- 102771029: cytochrome c [K08738]
- 102774832: cytochrome c [K08738]
- RALBP1 (102761313): ralA binding protein 1 [K08773]
- TGFA (102768972): transforming growth factor alpha [K08774]
- BRCA2 (102773822): BRCA2, DNA repair associated [K08775]
- DAPK2 (102755770): death associated protein kinase 2 [K08803; EC 2.7.11.1]
- DAPK1 (102755828): death associated protein kinase 1 [K08803; EC 2.7.11.1]
- DAPK3 (102766010): death associated protein kinase 3 [K08803; EC 2.7.11.1]
- PIM2 (102774757): Pim-2 proto-oncogene, serine/threonine kinase [K08806; EC 2.7.11.1]
- ARAF (102755690): A-Raf proto-oncogene, serine/threonine kinase [K08845; EC 2.7.11.1]
- BCR (102759395): BCR, RhoGEF and GTPase activating protein [K08878; EC 2.7.11.1]
- HEY1 (102752215): hes related family bHLH transcription factor with YRPW motif 1 [K09091]
- HEYL (102763700): hes related family bHLH transcription factor with YRPW motif-like [K09091]
- HEY2 (102773981): hes related family bHLH transcription factor with YRPW motif 2 [K09091]
- EPAS1 (102754977): endothelial PAS domain protein 1 [K09095]
- ARNT (102771771): aryl hydrocarbon receptor nuclear translocator [K09097]
- NCOA1 (102756974): nuclear receptor coactivator 1 [K09101; EC 2.3.1.48]
- CCDC6 (102756257): coiled-coil domain-containing protein 6 [K09288]
- NCOA4 (102768591): nuclear receptor coactivator 4 [K09289]
- 102751364: tropomyosin 3 [K09290]
- TPM3 (102773123): tropomyosin 3 [K09290]
- TPR (102751750): translocated promoter region, nuclear basket protein [K09291]
- TFG (102752722): protein TFG [K09292]
- PAX8 (102763999): paired box 8 [K09293]
- NKX3-1 (102769922): NK3 homeobox 1 [K09348]
- E2F2 (102755439): E2F transcription factor 2 [K09389]
- SPI1 (102756793): Spi-1 proto-oncogene [K09438]
- MITF (102774418): melanogenesis associated transcription factor [K09455]
- HSP90B1 (102751824): heat shock protein 90 beta family member 1 [K09487]
- EGLN2 (102752541): hypoxia-inducible factor prolyl hydroxylase [K09592; EC 1.14.11.29]
- EGLN1 (102755440): hypoxia-inducible factor prolyl hydroxylase [K09592; EC 1.14.11.29]
- EGLN3 (102764073): hypoxia-inducible factor prolyl hydroxylase [K09592; EC 1.14.11.29]
- TRAF4 (102768459): TNF receptor-associated factor 4 [K09848]
- TRAF5 (102764568): TNF receptor associated factor 5 [K09849]
- RASSF1 (102772803): Ras association domain-containing protein 1 [K09850]
- CXCL8 (102761051): C-X-C motif chemokine ligand 8 [K10030]
- CXCL12 (102753863): C-X-C motif chemokine ligand 12 [K10031]
- RUNX1T1 (102756572): CBFA2/RNUX1 translocation partner 1 [K10053]
- PML (102775373): promyelocytic leukemia [K10054; EC 2.3.2.-]
- ZBTB16 (102769015): zinc finger and BTB domain containing 16 [K10055]
- JUP (102761847): junction plakoglobin [K10056]
- PMAIP1 (102767454): phorbol-12-myristate-13-acetate-induced protein 1 [K10131]
- BBC3 (102753249): Bcl-2-binding component 3 [K10132]
- DDB2 (102756511): damage specific DNA binding protein 2 [K10140]
- CCND2 (102755701): cyclin D2 [K10151]
- CCND3 (102756923): cyclin D3 [K10152]
- KEAP1 (102753596): kelch like ECH associated protein 1 [K10456]
- ZBTB17 (102758384): zinc finger and BTB domain containing 17 [K10500]
- PTCH2 (102752006): patched 2 [K11101]
- TERT (102760152): telomerase reverse transcriptase [K11126; EC 2.7.7.49]
- JAK1 (102756517): Janus kinase 1 [K11217; EC 2.7.10.2]
- JAK3 (102767426): Janus kinase 3 [K11218; EC 2.7.10.2]
- STAT1 (102757059): signal transducer and activator of transcription 1 [K11220]
- STAT2 (102766233): signal transducer and activator of transcription 2 [K11221]
- STAT4 (102757535): signal transducer and activator of transcription 4 [K11222]
- STAT5A (102762493): signal transducer and activator of transcription 5A [K11223]
- STAT6 (102768984): signal transducer and activator of transcription 6 [K11225]
- NCOA3 (102760868): nuclear receptor coactivator 3 [K11256; EC 2.3.1.48]
- PTGS2 (102774808): prostaglandin-endoperoxide synthase 2 [K11987; EC 1.14.99.1]
- ARHGEF1 (102767102): Rho guanine nucleotide exchange factor 1 [K12330]
- ARHGEF11 (102753835): Rho guanine nucleotide exchange factor 11 [K12331]
- RASGRP2 (102766192): RAS guanyl releasing protein 2 [K12361]
- RASGRP3 (102754347): RAS guanyl releasing protein 3 [K12362]
- RASGRP4 (102763301): RAS guanyl releasing protein 4 [K12363]
- NOS2 (102768087): nitric oxide synthase 2 [K13241; EC 1.14.13.39]
- TGFB1 (102752983): transforming growth factor beta 1 [K13375]
- TGFB2 (102755920): transforming growth factor beta 2 [K13376]
- TGFB3 (102767291): transforming growth factor beta 3 [K13377]
- BAK1 (102764949): BCL2 antagonist/killer 1 [K14021]
- EML4 (102765378): echinoderm microtubule-associated protein-like 4 [K15420]
- BIRC2 (102771967): baculoviral IAP repeat containing 2 [K16060]
- BIRC3 (102772449): baculoviral IAP repeat containing 3 [K16060]
- BCL2L11 (102755481): Bcl-2-like protein 11 [K16341]
- EDN1 (102756144): endothelin 1 [K16366]
- GLI1 (102762984): GLI family zinc finger 1 [K16797]
- GLI2 (102767516): GLI family zinc finger 2 [K16798]
- VEGFB (102755405): vascular endothelial growth factor B [K16858]
- PGF (102761298): placental growth factor [K16859]
- PDGFB (102752730): platelet derived growth factor subunit B [K17386]
- ROCK2 (102763604): Rho associated coiled-coil containing protein kinase 2 [K17388; EC 2.7.11.39]
- E2F1 (102759026): E2F transcription factor 1 [K17454]
- FGF1 (102766495): fibroblast growth factor 1 [K18496]
- FGF2 (102762815): fibroblast growth factor 2 [K18497]
- KIF7 (102754711): kinesin family member 7 [K18806]
- PLEKHG5 (102772980): pleckstrin homology domain-containing family G member 5 [K19464]
- PRKCB (102757004): protein kinase C beta [K19662; EC 2.7.11.13]
- PRKCG (102756030): protein kinase C gamma [K19663; EC 2.7.11.13]
- NOTCH2 (102772197): notch 2 [K20994]
- NOTCH3 (102767944): notch 3 [K20995]
- NOTCH4 (102752413): Notch 4 [K20996]
- BMP2 (102768711): bone morphogenetic protein 2 [K21283]
- TXNRD2 (102754270): thioredoxin reductase (NADPH) [K22182; EC 1.8.1.9]
- TXNRD3 (102773351): thioredoxin reductase (NADPH) [K22182; EC 1.8.1.9]
- TXNRD1 (102774012): thioredoxin reductase (NADPH) [K22182; EC 1.8.1.9]
- FGF21 (102768942): fibroblast growth factor 21 [K22429]
- SMAD3 (102769241): SMAD family member 3 [K23605]
- GSTP1 (102763245): glutathione S-transferase pi 1 [K23790; EC 2.5.1.18]
